Organism: Schrenkiella parvula
Source: MapMan bin assignment (PLAZA 5.0)

HECT-type (7):
Sp1g41460, Sp3g15400, Sp5g09230, Sp6g04940, Sp6g10940, Sp6g39710, Sp7g37170

U-Box (34):
Sp3g06300 Sp5g09850 Sp5g15170 Sp3g16770 Sp5g26190 Sp2g25730 Sp1g18480 Sp5g31540 Sp4g02200 Sp5g22540 Sp7g34200 Sp1g25290 Sp5g24080 Sp3g01870 Sp5g12280 Sp1g36680 Sp7g01890 Sp5g07650 Sp1g24090 Sp4g18180 Sp2g29320 Sp3g17440 Sp3g10070 Sp2g04480 Sp3g29940
Sp4g11660 Sp2g27720 Sp1g09210 Sp1g20480 Sp3g06310 Sp1g23440 Sp2g28280 Sp5g14140 SpUn0331_0010

RING-domain (203):
Sp1g01610, Sp1g02370, Sp1g03170, Sp1g11320, Sp1g11720, Sp1g12540, Sp1g12610, Sp1g15270, Sp1g16030, Sp1g17210, Sp1g18520, Sp1g19980, Sp1g19990, Sp1g20000, Sp1g20010, Sp1g21260, Sp1g21990, Sp1g23240, Sp1g23360, Sp1g28370, Sp1g28520, Sp1g28930, Sp1g30080, Sp1g33980, Sp1g36090,
Sp1g36100, Sp1g37170, Sp1g38040, Sp1g39290, Sp1g39770, Sp1g40310, Sp1g40600, Sp1g40910, Sp1g41140, Sp2g00790, Sp2g00850, Sp2g01410, Sp2g07690, Sp2g08300, Sp2g09880, Sp2g11480, Sp2g12740, Sp2g13185, Sp2g14000, Sp2g17850, Sp2g20640, Sp2g22580, Sp2g25640, Sp2g26050, Sp2g26300,
Sp2g27040, Sp2g28000, Sp2g30530, Sp2g30610, Sp3g00400, Sp3g02530, Sp3g04050, Sp3g04390, Sp3g05090, Sp3g05240, Sp3g08100, Sp3g08110, Sp3g11060, Sp3g11620, Sp3g12630, Sp3g13270, Sp3g14990, Sp3g16850, Sp3g16860, Sp3g17020, Sp3g17930, Sp3g17970, Sp3g18410, Sp3g20940, Sp3g27200,
Sp3g28780, Sp3g30810, Sp3g31140, Sp3g32140, Sp3g33350, Sp3g33900, Sp4g02720, Sp4g10760, Sp4g11670, Sp4g16350, Sp4g17270, Sp4g17280, Sp4g17530, Sp4g17640, Sp4g18160, Sp4g19460, Sp4g21980, Sp4g23160, Sp4g24250, Sp4g24260, Sp4g24510, Sp4g24520, Sp4g26480, Sp4g27030, Sp4g27830,
Sp4g28220, Sp4g29500, Sp4g29640, Sp5g00470, Sp5g00830, Sp5g01580, Sp5g01650, Sp5g01940, Sp5g02190, Sp5g03000, Sp5g04680, Sp5g04690, Sp5g05980, Sp5g08930, Sp5g13940, Sp5g14330, Sp5g14600, Sp5g14610, Sp5g15060, Sp5g21600, Sp5g21605, Sp5g22810, Sp5g23070, Sp5g24390, Sp5g27290,
Sp5g27310, Sp5g27380, Sp5g28950, Sp5g29530, Sp5g29570, Sp5g30000, Sp5g30120, Sp5g31570, Sp5g33520, Sp5g34160, Sp5g34430, Sp5g35210, Sp5g35410, Sp6g00370, Sp6g01960, Sp6g03040, Sp6g03530, Sp6g05790, Sp6g06090, Sp6g07260, Sp6g08410, Sp6g08420, Sp6g08430, Sp6g13610, Sp6g14370,
Sp6g14380, Sp6g15280, Sp6g17820, Sp6g18170, Sp6g19420, Sp6g19430, Sp6g20280, Sp6g20490, Sp6g21250, Sp6g22150, Sp6g25300, Sp6g25620, Sp6g26620, Sp6g29600, Sp6g32800, Sp6g33070, Sp6g35620, Sp6g36370, Sp6g37090, Sp6g39520, Sp6g39540, Sp6g40800, Sp7g00550, Sp7g01700, Sp7g04010,
Sp7g04030, Sp7g04040, Sp7g04090, Sp7g05350, Sp7g12440, Sp7g14470, Sp7g16180, Sp7g16200, Sp7g16940, Sp7g18300, Sp7g21970, Sp7g23250, Sp7g24300, Sp7g24540, Sp7g25410, Sp7g25850, Sp7g26230, Sp7g26330, Sp7g26870, Sp7g28280, Sp7g29310, Sp7g30370, Sp7g31300, Sp7g31770, Sp7g33260,
Sp7g33620, Sp7g35780, SpUn0010_0020

RBR-type (24):
Sp1g04710, Sp1g04720, Sp1g28560, Sp2g16830, Sp3g12540, Sp3g29350, Sp4g04530, Sp4g04580, Sp4g06090, Sp4g07320, Sp4g13970, Sp4g14160, Sp4g18730, Sp5g15900, Sp5g15910, Sp5g20190, Sp6g04210, Sp6g21870, Sp6g31880, Sp6g33080, Sp6g34140, Sp7g00980, Sp7g18240, Sp7g32160

MapMan bin: Protein homeostasis > ubiquitin-proteasome system > ubiquitin-fold protein conjugation > ubiquitin conjugation (ubiquitylation) > ubiquitin-ligase E3 activities
Identifier: 19.2.2.1.4
Parent bin: Protein homeostasis > ubiquitin-proteasome system > ubiquitin-fold protein conjugation > ubiquitin conjugation (ubiquitylation)
Child terms with annotated genes: Protein homeostasis > ubiquitin-proteasome system > ubiquitin-fold protein conjugation > ubiquitin conjugation (ubiquitylation) > ubiquitin-ligase E3 activities > HECT-type E3 ligase activities (7); Protein homeostasis > ubiquitin-proteasome system > ubiquitin-fold protein conjugation > ubiquitin conjugation (ubiquitylation) > ubiquitin-ligase E3 activities > U-Box E3 ligase activities (34); Protein homeostasis > ubiquitin-proteasome system > ubiquitin-fold protein conjugation > ubiquitin conjugation (ubiquitylation) > ubiquitin-ligase E3 activities > RING-domain E3 ligase activities (203); Protein homeostasis > ubiquitin-proteasome system > ubiquitin-fold protein conjugation > ubiquitin conjugation (ubiquitylation) > ubiquitin-ligase E3 activities > RBR-type E3 ligase activities (24)
